A KEGG organism pathway
Organism: Acetobacter senegalensis (Prokaryotes > Bacteria > Alphaproteobacteria > Acetobacter)
Derived from the reference map by orthology, which does not show that the pathway is active here.

[Reaction sequence 1]
Step 1: L-Glutamate => gamma-L-Glutamyl-L-cysteine. ATP + L-Glutamate + L-Cysteine <=> ADP + Orthophosphate + gamma-L-Glutamyl-L-cysteine (R00894, EC 6.3.2.2). Catalysed by glutamate---cysteine ligase: gsh1 (ASN_2996).
Step 2: gamma-L-Glutamyl-L-cysteine => Glutathione. ATP + gamma-L-Glutamyl-L-cysteine + Glycine <=> ADP + Orthophosphate + Glutathione (R00497, EC 6.3.2.3). Catalysed by glutathione synthase: gshB (ASN_3040).

[Further reactions]
- 5-Oxoproline => L-Glutamate. ATP + 5-Oxoproline + 2 H2O <=> ADP + Orthophosphate + L-Glutamate (R00251, EC 3.5.2.9). Catalysed by 5-oxoprolinase (ATP-hydrolysing) subunit A: ASN_3282; 5-oxoprolinase (ATP-hydrolysing) subunit C: ASN_3281.
- NADPH + Glutathione disulfide => NADP+ + Glutathione. 2 Glutathione + NADP+ <=> Glutathione disulfide + NADPH + H+ (R00115, EC 1.8.1.7). Catalysed by glutathione reductase (NADPH): gor (ASN_1488).
- Glutathione => Glutathione disulfide. Hydrogen peroxide + 2 Glutathione <=> Glutathione disulfide + 2 H2O (R00274, EC 1.11.1.9). Catalysed by glutathione peroxidase: btuE (ASN_3106).
- Glutathione => Cys-Gly + L-Glutamate. Glutathione + H2O <=> Cys-Gly + L-Glutamate (R00494, EC 3.4.19.13). Catalysed by gamma-glutamyltranspeptidase / glutathione hydrolase: ggt (ASN_1581), ggt1 (ASN_2287).
- Cys-Gly => Glycine + L-Cysteine. Cys-Gly + H2O <=> L-Cysteine + Glycine (R00899, EC 3.4.11.1). Catalysed by leucyl aminopeptidase: pepA (ASN_1501), pepA (ASN_2951).
- Glutathione + L-Amino acid => (5-L-Glutamyl)-L-amino acid + Cys-Gly. Glutathione + L-Amino acid <=> Cys-Gly + (5-L-Glutamyl)-L-amino acid (R01262, EC 2.3.2.2). Catalysed by gamma-glutamyltranspeptidase / glutathione hydrolase: ggt, ggt1.
- RX + Glutathione => R-S-Glutathione. RX + Glutathione <=> Halide + R-S-Glutathione (R03522, EC 2.5.1.18). Catalysed by glutathione S-transferase: gst (ASN_142), gstA (ASN_2441), gst6 (ASN_2446), ASN_1728, ASN_1645, gst (ASN_453), gstA (ASN_1850), ASN_1032.
- R-S-Glutathione => R-S-Cysteinylglycine + L-Glutamate. R-S-Glutathione + H2O <=> R-S-Cysteinylglycine + L-Glutamate (R03916, EC 2.3.2.2). Catalysed by gamma-glutamyltranspeptidase / glutathione hydrolase: ggt, ggt1.
- R-S-Cysteinylglycine => S-Substituted L-cysteine + Glycine. R-S-Cysteinylglycine + H2O <=> S-Substituted L-cysteine + Glycine (R04951, EC 3.4.11.1). Catalysed by leucyl aminopeptidase: pepA.
- NADP+ => NADPH. Isocitrate + NADP+ <=> 2-Oxoglutarate + CO2 + NADPH + H+ (R00267, EC 1.1.1.42). Catalysed by isocitrate dehydrogenase: icd (ASN_2819).
- NADP+ => NADPH. 6-Phospho-D-gluconate + NADP+ <=> D-Ribulose 5-phosphate + CO2 + NADPH + H+ (R01528, EC 1.1.1.44). Catalysed by 6-phosphogluconate dehydrogenase: gnd (ASN_2673).
- NADP+ => NADPH. beta-D-Glucose 6-phosphate + NADP+ <=> D-Glucono-1,5-lactone 6-phosphate + NADPH + H+ (R02736, EC 1.1.1.363, 1.1.1.49). Catalysed by glucose-6-phosphate 1-dehydrogenase: zwf (ASN_1598), zwf (ASN_595).
- L-Ornithine => Putrescine. L-Ornithine <=> Putrescine + CO2 (R00670, EC 4.1.1.17). Catalysed by ornithine decarboxylase: speF (ASN_1233).
- Putrescine => Spermidine. S-Adenosylmethioninamine + Putrescine <=> 5'-Methylthioadenosine + Spermidine (R01920, EC 2.5.1.16). Catalysed by spermidine synthase: speE (ASN_1114).
- Cadaverine => Aminopropylcadaverine. S-Adenosylmethioninamine + Cadaverine <=> 5'-Methylthioadenosine + Aminopropylcadaverine (R08359, EC 2.5.1.16). Catalysed by spermidine synthase: speE.

The pathway described above: Glutathione metabolism - Acetobacter senegalensis
KEGG pathway asz00480
Class: Metabolism > Metabolism of other amino acids

[Modules complete in this genome]
- Glutathione biosynthesis, glutamate => glutathione (M00118)
